Organism: Pararhodobacter marinus. Proteins placed by automatic annotation (unreviewed entries).

Sub-pathway: cob(II)yrinate a,c-diamide from precorrin-2 (aerobic route)
Step 9 of 10: hydrogenobyrinic acid a,c-diamide synthase (glutamine-hydrolyzing) (EC 6.3.5.9). Genes: cobB (C4N9_21315, A0A2U2C3U0)
  hydrogenobyrinate + 2 L-glutamine + 2 ATP + 2 H2O = hydrogenobyrinate a,c-diamide + 2 L-glutamate + 2 ADP + 2 phosphate + 2 H(+) [RHEA:12544]

Sub-pathway: adenosylcobalamin from cob(II)yrinate a,c-diamide
Step 2 of 7: corrinoid adenosyltransferase (EC 2.5.1.17). Genes: cobO (C4N9_21375, A0A2U2C3V5), C4N9_16675 (A0A2U2C5X8)
  2 cob(II)yrinate a,c diamide + reduced [electron-transfer flavoprotein] + 2 ATP = 2 adenosylcob(III)yrinate a,c-diamide + 2 triphosphate + oxidized [electron-transfer flavoprotein] + 3 H(+) [RHEA:11528]
  2 cob(II)alamin + reduced [electron-transfer flavoprotein] + 2 ATP = 2 adenosylcob(III)alamin + 2 triphosphate + oxidized [electron-transfer flavoprotein] + 3 H(+) [RHEA:28671]
Step 5 of 7: adenosylcobinamide-phosphate guanylyltransferase (EC 2.7.7.62); adenosylcobinamide kinase (EC 2.7.1.156). Genes: C4N9_03525 (A0A2U2CGV0)
  adenosylcob(III)inamide phosphate + GTP + H(+) = adenosylcob(III)inamide-GDP + diphosphate [RHEA:22712]
  adenosylcob(III)inamide + GTP = adenosylcob(III)inamide phosphate + GDP + H(+) [RHEA:15765]
  adenosylcob(III)inamide + ATP = adenosylcob(III)inamide phosphate + ADP + H(+) [RHEA:15769]
Step 7 of 7: adenosylcobinamide-GDP ribazoletransferase (EC 2.7.8.26). Genes: cobS (C4N9_03515, A0A2U2CG09)
  alpha-ribazole 5'-phosphate + adenosylcob(III)inamide-GDP = adenosylcob(III)alamin 5'-phosphate + GMP + H(+) [RHEA:23560]
  alpha-ribazole + adenosylcob(III)inamide-GDP = adenosylcob(III)alamin + GMP + H(+) [RHEA:16049]

Not placed at a step:
Member: threonine-phosphate decarboxylase (EC 4.1.1.81). Genes: C4N9_00525 (A0A2U2CI31)
  O-phospho-L-threonine + H(+) = (R)-1-aminopropan-2-yl phosphate + CO2 [RHEA:11492]
Other members. Genes: C4N9_21330 (A0A2U2C3S2), cobJ (C4N9_21340, A0A2U2C3S7), C4N9_21350 (A0A2U2C3T0), C4N9_21335 (A0A2U2C3U7), cobI (C4N9_21345, A0A2U2C3X0), cobM (C4N9_21320, A0A2U2C402), cobD (C4N9_00530, A0A2U2CI85), cobQ (C4N9_00960, A0A2U2CI91)

Pathway: adenosylcobalamin biosynthesis (cofactor biosynthesis) in Pararhodobacter marinus.
